Translation factors in Acidibrevibacterium fodinaquatile G45-3

Genome GCF_003352165.1 (Alphaproteobacteria); 11 of 21 orthologous groups present.

- TufA, Translation elongation factor EF-Tu, a GTPase (COG0050): DEF76_RS05500 (WP_114911462.1, 396 aa)
- Pth, Peptidyl-tRNA hydrolase (COG0193; EC 3.1.1.29): DEF76_RS08185 (WP_114911914.1, 192 aa)
- PrfA, Protein chain release factor RF1 (COG0216): DEF76_RS12305 (WP_114912589.1, 350 aa)
- Efp, Translation elongation factor P (EF-P)/translation initiation factor 5A (eIF-5A) (COG0231): DEF76_RS16305 (WP_114913197.1, 188 aa)
- Tsf, Translation elongation factor EF-Ts (COG0264): DEF76_RS08635 (WP_114911988.1, 310 aa)
- InfC, Translation initiation factor IF-3 (COG0290): DEF76_RS06995 (WP_114911715.1, 173 aa)
- InfA, Translation initiation factor IF-1 (COG0361): DEF76_RS04355 (WP_025860133.1, 72 aa)
- FusA, Translation elongation factor EF-G, a GTPase (COG0480): DEF76_RS10110 (WP_114912231.1, 693 aa), DEF76_RS12700 (WP_114912655.1, 654 aa)
- InfB, Translation initiation factor IF-2, a GTPase (COG0532): DEF76_RS07895 (WP_114911868.1, 886 aa)
- PrfB, Protein chain release factor PrfB (COG1186): DEF76_RS03850 (WP_114911196.1, 376 aa)
- PrfC, Peptide chain release factor RF-3 (COG4108): DEF76_RS12765 (WP_114912666.1, 515 aa)
Not found in this genome: SUI1 (COG0023), SUI2 (COG1093), GCD2 (COG1184), eRF1 (COG1503), GCD7 (COG1601), TIF6 (COG1976), EFB1 (COG2092), SelB (COG3276), TEF1 (COG5256), GCD11 (COG5257)
